Organism: Strongylocentrotus purpuratus. Proteins placed by automatic annotation (unreviewed entries).

Sub-pathway: protoheme from protoporphyrin-IX
Step 1 of 1: protoporphyrin ferrochelatase (EC 4.98.1.1). Genes: LOC582724 (A0A7M7MXD7)
  heme b + 2 H(+) = protoporphyrin IX + Fe(2+) [RHEA:22584]

Pathway: protoheme biosynthesis (porphyrin-containing compound metabolism) in Strongylocentrotus purpuratus.
